Organism: Candidatus Liberibacter africanus PTSAPSY. Proteins placed by automatic annotation (unreviewed entries).

Sub-pathway: chorismate from D-erythrose 4-phosphate and phosphoenolpyruvate
Step 6 of 7: 3-phosphoshikimate 1-carboxyvinyltransferase (EC 2.5.1.19). Genes: G293_02845 (A0A0G3I8V9)
  3-phosphoshikimate + phosphoenolpyruvate = 5-O-(1-carboxyvinyl)-3-phosphoshikimate + phosphate [RHEA:21256]

Pathway: chorismate biosynthesis (metabolic intermediate biosynthesis) in Candidatus Liberibacter africanus PTSAPSY.
